Butanoate metabolism - Bacteroides mucinivorans CG01
KEGG pathway bmuc00650
Organism: Bacteroides mucinivorans CG01
Genes are placed on KEGG's reference pathway by orthology. The organism may not use every step.
Only part of this genome's gene assignments is listed here.
Class: Metabolism > Carbohydrate metabolism

Reactions
- Pyruvate => Acetyl-CoA. Acetyl-CoA + Formate <=> CoA + Pyruvate (R00212, EC 2.3.1.54). Catalysed by formate C-acetyltransferase: pflB (VCM39_14870).
- Pyruvate => (S)-2-Acetolactate. (S)-2-Acetolactate + CO2 <=> 2 Pyruvate (R00226, EC 2.2.1.6). Catalysed by acetolactate synthase I/III small subunit: ilvN (VCM39_17360).
- Pyruvate => Acetyl-CoA. 2 Reduced ferredoxin + Acetyl-CoA + CO2 + 2 H+ <=> 2 Oxidized ferredoxin + Pyruvate + CoA (R01196, EC 1.2.7.1). Catalysed by pyruvate-ferredoxin/flavodoxin oxidoreductase: nifJ (VCM39_05750).
- Glutaconyl-1-CoA => Crotonoyl-CoA. Glutaconyl-1-CoA <=> Crotonoyl-CoA + CO2 (R03028, EC 1.3.8.6, 7.2.4.5). Catalysed by carboxybiotin decarboxylase: VCM39_05990, VCM39_16155.
